Fatty acid beta-oxidation in Caenorhabditis latens

Class: Lipid metabolism. Proteins placed by automatic annotation (unreviewed entries).

Member: carnitine O-palmitoyltransferase (EC 2.3.1.21). Genes: FL83_18104 (A0A261B174)
  (R)-carnitine + hexadecanoyl-CoA = O-hexadecanoyl-(R)-carnitine + CoA [RHEA:12661]
Member: enoyl-CoA hydratase (EC 4.2.1.17); 3-hydroxyacyl-CoA dehydrogenase (EC 1.1.1.35); long-chain-3-hydroxyacyl-CoA dehydrogenase (EC 1.1.1.211). Genes: FL83_06992 (A0A261C812)
  a (3S)-3-hydroxyacyl-CoA = a (2E)-enoyl-CoA + H2O [RHEA:16105]
  a (3S)-3-hydroxyacyl-CoA + NAD(+) = a 3-oxoacyl-CoA + NADH + H(+) [RHEA:22432]
  a 4-saturated-(3S)-3-hydroxyacyl-CoA = a (3E)-enoyl-CoA + H2O [RHEA:20724]
  (3S)-hydroxyhexadecanoyl-CoA + NAD(+) = 3-oxohexadecanoyl-CoA + NADH + H(+) [RHEA:31159]
  (3S)-hydroxydecanoyl-CoA + NAD(+) = 3-oxodecanoyl-CoA + NADH + H(+) [RHEA:31187]
  (3S)-hydroxyoctanoyl-CoA + NAD(+) = 3-oxooctanoyl-CoA + NADH + H(+) [RHEA:31195]
  (3S)-hydroxyhexadecanoyl-CoA = (2E)-hexadecenoyl-CoA + H2O [RHEA:31163]
  (3S)-hydroxyoctanoyl-CoA = (2E)-octenoyl-CoA + H2O [RHEA:31199]
  (3S)-3-hydroxydodecanoyl-CoA = (2E)-dodecenoyl-CoA + H2O [RHEA:31075]
  (3S)-hydroxytetradecanoyl-CoA + NAD(+) = 3-oxotetradecanoyl-CoA + NADH + H(+) [RHEA:31167]
  (3S)-3-hydroxydodecanoyl-CoA + NAD(+) = 3-oxododecanoyl-CoA + NADH + H(+) [RHEA:31179]
  1'-[1,2-di-(9Z,12Z-octadecadienoyl)-sn-glycero-3-phospho]-3'-[1-(9Z,12Z-octadecadienoyl)-sn-glycero-3-phospho]-glycerol + hexadecanoyl-CoA = 1'-[1,2-di-(9Z,12Z-octadecadienoyl)-sn-glycero-3-phospho]-3'-[1-(9Z,12Z-octadecadienoyl)-2-hexadecanoyl-sn-glycero-3-phospho]-glycerol + CoA [RHEA:43680]
  a long-chain (3S)-3-hydroxy fatty acyl-CoA + NAD(+) = a long-chain 3-oxo-fatty acyl-CoA + NADH + H(+) [RHEA:52656]
  1'-[1,2-di-(9Z,12Z-octadecadienoyl)-sn-glycero-3-phospho]-3'-[1-(9Z,12Z-octadecadienoyl)-sn-glycero-3-phospho]-glycerol + (9Z,12Z)-octadecadienoyl-CoA = 1',3'-bis-[1,2-di-(9Z,12Z-octadecadienoyl)-sn-glycero-3-phospho]-glycerol + CoA [RHEA:43672]
  1'-[1,2-di-(9Z,12Z-octadecadienoyl)-sn-glycero-3-phospho]-3'-[1-(9Z,12Z-octadecadienoyl)-sn-glycero-3-phospho]-glycerol + (9Z)-octadecenoyl-CoA = 1'-[1,2-di-(9Z,12Z-octadecadienoyl)-sn-glycero-3-phospho]-3'-[1-(9Z,12Z-octadecadienoyl)-2-(9Z-octadecenoyl)-sn-glycero-3-phospho]-glycerol + CoA [RHEA:43676]
Member. Genes: FL83_22117 (A0A260ZVK9), FL83_21390 (A0A261A3E3)
  4,8-dimethylnonanoyl-CoA + (R)-carnitine = O-4,8-dimethylnonanoyl-(R)-carnitine + CoA [RHEA:44860]
Member. Genes: FL83_17215 (A0A261B4P8)
  (3E,5Z,8Z,11Z,14Z)-eicosapentaenoyl-CoA = (2E,4E,8Z,11Z,14Z)-eicosapentaenoyl-CoA [RHEA:45224]
  (3E,5Z)-octadienoyl-CoA = (2E,4E)-octadienoyl-CoA [RHEA:45244]
Other members. Genes: FL83_06005 (A0A261CBF1)
